# Butanoate metabolism - Erythrobacter aureus
KEGG pathway err00650
Organism: Erythrobacter aureus (Prokaryotes > Bacteria > Alphaproteobacteria > Erythrobacter)
Derived from the reference map by orthology, which does not show that the pathway is active here.
Only part of this genome's gene assignments is listed here.
Class: Metabolism > Carbohydrate metabolism

[Ketone body biosynthesis, acetyl-CoA => acetoacetate/3-hydroxybutyrate/acetone (module M00088, partly present)]
1. Acetyl-CoA <=> Acetoacetyl-CoA. 2 Acetyl-CoA <=> CoA + Acetoacetyl-CoA (R00238, EC 2.3.1.16, 2.3.1.9). Catalysed by acetyl-CoA C-acetyltransferase: DVR09_01640, DVR09_01695, DVR09_05465, DVR09_05505, DVR09_05510, DVR09_06025, DVR09_08175, DVR09_10315, DVR09_13025.
2. Acetoacetyl-CoA + Acetyl-CoA => (S)-3-Hydroxy-3-methylglutaryl-CoA. (S)-3-Hydroxy-3-methylglutaryl-CoA + CoA <=> Acetyl-CoA + H2O + Acetoacetyl-CoA (R01978, EC 2.3.3.10). Catalysed by hydroxymethylglutaryl-CoA synthase: DVR09_05470.
3. (S)-3-Hydroxy-3-methylglutaryl-CoA => Acetoacetate + Acetyl-CoA. Reaction R01360.
4. Acetoacetate <=> (R)-3-Hydroxybutanoate. (R)-3-Hydroxybutanoate + NAD+ <=> Acetoacetate + NADH + H+ (R01361, EC 1.1.1.30). Catalysed by 3-hydroxybutyrate dehydrogenase: DVR09_10670.
5. From the product of step 3: Acetoacetate => Acetone. Reaction R01366.

[Further reactions]
Succinate semialdehyde => Succinate. Succinate semialdehyde + NAD+ + H2O <=> Succinate + NADH + H+ (R00713, EC 1.2.1.16). Catalysed by succinate-semialdehyde dehydrogenase / glutarate-semialdehyde dehydrogenase: DVR09_12555.
Succinate semialdehyde => Succinate. Succinate semialdehyde + NADP+ + H2O <=> Succinate + NADPH + H+ (R00714, EC 1.2.1.16, 1.2.1.79). Catalysed by succinate-semialdehyde dehydrogenase / glutarate-semialdehyde dehydrogenase: DVR09_12555.
Acetoacetate <=> Acetoacetyl-CoA. Succinyl-CoA + Acetoacetate <=> Succinate + Acetoacetyl-CoA (R00410, EC 2.8.3.5). Catalysed by 3-oxoacid CoA-transferase subunit A: DVR09_14470; 3-oxoacid CoA-transferase subunit B: DVR09_14465.
Succinate <=> Fumarate. Quinone + Succinate <=> Hydroquinone + Fumarate (R02164, EC 1.3.5.1). Catalysed by succinate dehydrogenase flavoprotein subunit: DVR09_10735; succinate dehydrogenase iron-sulfur subunit: DVR09_10390; succinate dehydrogenase cytochrome b subunit: sdhC (DVR09_10745); succinate dehydrogenase membrane anchor subunit: sdhD (DVR09_10740).
Pyruvate => (S)-2-Acetolactate. (S)-2-Acetolactate + CO2 <=> 2 Pyruvate (R00226, EC 2.2.1.6). Catalysed by acetolactate synthase I/II/III large subunit: DVR09_07860, ilvB (DVR09_09225); acetolactate synthase I/III small subunit: DVR09_09215.
Pyruvate => Acetyl-CoA. 2 Reduced ferredoxin + Acetyl-CoA + CO2 + 2 H+ <=> 2 Oxidized ferredoxin + Pyruvate + CoA (R01196, EC 1.2.7.11). Catalysed by 2-oxoglutarate/2-oxoacid ferredoxin oxidoreductase subunit alpha: DVR09_10635; 2-oxoglutarate/2-oxoacid ferredoxin oxidoreductase subunit beta: DVR09_10630.
Crotonoyl-CoA <=> (S)-3-Hydroxybutanoyl-CoA. (S)-3-Hydroxybutanoyl-CoA <=> Crotonoyl-CoA + H2O (R03026, EC 4.2.1.17). Catalysed by enoyl-CoA hydratase: DVR09_04765.
(S)-3-Hydroxybutanoyl-CoA <=> Acetoacetyl-CoA. (S)-3-Hydroxybutanoyl-CoA + NAD+ <=> Acetoacetyl-CoA + NADH + H+ (R01975, EC 1.1.1.35). Catalysed by 3-hydroxyacyl-CoA dehydrogenase: DVR09_13540.
(S)-3-Hydroxybutanoyl-CoA <=> Acetoacetyl-CoA. (S)-3-Hydroxybutanoyl-CoA + NADP+ <=> Acetoacetyl-CoA + NADPH + H+ (R01976, EC 1.1.1.157). Catalysed by 3-hydroxybutyryl-CoA dehydrogenase: DVR09_03645.
(R)-3-Hydroxybutanoyl-CoA <=> Acetoacetyl-CoA. (R)-3-Hydroxybutanoyl-CoA + NADP+ <=> Acetoacetyl-CoA + NADPH + H+ (R01977, EC 1.1.1.36). Catalysed by acetoacetyl-CoA reductase: phbB (DVR09_01800).
(R)-3-Hydroxybutanoyl-CoA <=> Poly-beta-hydroxybutyrate. n (R)-3-Hydroxybutanoyl-CoA <=> Poly-beta-hydroxybutyrate + n CoA (R04254, EC 2.3.1.304). Catalysed by poly[(R)-3-hydroxyalkanoate] polymerase subunit PhaC: DVR09_10880, phaC (DVR09_14250).
Poly-beta-hydroxybutyrate <=> (R)-3-((R)-3-Hydroxybutanoyloxy)butanoate. Poly-beta-hydroxybutyrate + H2O <=> Poly[(R)-3-hydroxybutanoate]x + (R)-3-((R)-3-Hydroxybutanoyloxy)butanoate (R05118, EC 3.1.1.75). Catalysed by poly(3-hydroxybutyrate) depolymerase: phaZ (DVR09_01680).
